Gut microbiome atlas model msp_1880: Lipopolysaccharide biosynthesis
Organism: unclassified Phascolarctobacterium (metagenomic species pangenome msp_1880)
16 reactions.
The model file names no subsystems; reactions are grouped by the subsystem or pathway that their identifiers have in BiGG, VMH, KEGG or MetaCyc, so a group may be only a fragment of its pathway.

1. 2-Dehydro-3-deoxy-D-octonate-8-phosphate, EC 2.5.1.55, 4.1.2.16
   H2O + Phosphoenolpyruvate + D-Arabinose5-phosphate → Phosphate + H+ + 3-Deoxy-D-manno-octulosonate8-phosphate  (cytosol)

2. 3-Deoxy-D-manno-octulosonate-8-phosphate 8-phosphohydrolase, EC 3.1.3.45
   H2O + 3-Deoxy-D-manno-octulosonate8-phosphate → Phosphate + H+ + KDO  (cytosol)

3. CTP:3-deoxy-D-manno-octulosonate cytidylyltransferase, EC 2.7.7.38
   CTP + KDO → PPi + CMP-KDO  (cytosol)

4. 3-deoxy-D-manno-octulosonic acid transferase, EC 2.-.-.-
   CMP-KDO + Lipid IV(A) ⇌ CMP + KDO-lipid IV(A)  (cytosol)

5. 3-deoxy-D-manno-octulosonic acid transferase, EC 2.-.-.-
   CMP-KDO + KDO-lipid IV(A) ⇌ CMP + kdo2-lipid iva  (cytosol)

6. Endotoxin Synthesis (lauroyl transferase), EC 2.3.1.-
   kdo2-lipid iva + Dodecanoyl-ACP → Lauroyl-KDO2-lipid IV(A) + ACP  (cytosol)

7. sedoheptulose 7-phosphate isomerase, EC 5.-.-.-
   Sedoheptulose7-phosphate ⇌ D-Glycero-D-manno-heptose7-phosphate  (cytosol)

8. D-glycero-D-manno-heptose 7-phosphate kinase, EC 2.7.-.-, 2.7.1.-
   ATP + D-Glycero-D-manno-heptose7-phosphate → ADP + D-Glycero-D-manno-heptose1-7-bisphosphate  (cytosol)

9. D-glycero-D-manno-heptose 1,7-bisphosphate phosphatase, EC 3.1.-.-
   H2O + D-Glycero-D-manno-heptose1-7-bisphosphate → Phosphate + H+ + D-Glycero-D-manno-heptose1-phosphate  (cytosol)

10. D-glycero-D-manno-hepose 1-phosphate adenyltransferase, EC 2.7.-.-, 2.7.7.-
   ATP + D-Glycero-D-manno-heptose1-phosphate ⇌ PPi + ADP-D-glycero-D-manno-heptose  (cytosol)

11. ADP-D-glycero-D-manno-heptose 6-epimerase, EC 5.1.3.20
   ADP-D-glycero-D-manno-heptose ⇌ ADP-L-glycero-D-manno-heptose  (cytosol)

12. (R)-3-Hydroxytetradecanoly-[acyl-carrier-protein]:UDP-N-acetyl-, EC 2.3.1.129
   UDP-N-acetylglucosamine + HMA → UDP-3-O-(beta-hydroxymyristoyl)-N-acetylglucosamine + ACP  (cytosol)

13. UDP-3-O-acetylglucosamine deacetylase, EC 3.5.1.-
   H2O + UDP-3-O-(beta-hydroxymyristoyl)-N-acetylglucosamine → Acetate + UDP-3-O-(beta-hydroxymyristoyl)-D-glucosamine  (cytosol)

14. UDP-3-O-(3-hydroxymyristoyl)glucosamine acyltransferase, EC 2.3.1.-
   UDP-3-O-(beta-hydroxymyristoyl)-D-glucosamine + HMA → H+ + UDP-2,3-bis(3-hydroxytetradecanoyl)glucosamine + ACP  (cytosol)

15. UDP-2,3-bis(3-hydroxytetradecanoyl)-beta-D-glucosamine:2,3-bis-(3-, EC 2.4.1.182
   UDP-2,3-bis(3-hydroxytetradecanoyl)glucosamine + Lipid X ⇌ UDP + Lipid A disaccharide  (cytosol)

16. ATP:2,3,2',3'-tetrakis(3-hydroxytetradecanoyl)-D-glucosaminyl-beta-, EC 2.7.1.130
   ATP + Lipid A disaccharide → ADP + Lipid IV(A)  (cytosol)